A KEGG organism pathway
Organism: Collimonas pratensis (Prokaryotes > Bacteria > Betaproteobacteria > Collimonas)
Derived from the reference map by orthology, which does not show that the pathway is active here.

## Reactions
  2-Hydroxy-2,4-pentadienoate => 4-Hydroxy-2-oxopentanoate. 2-Hydroxy-2,4-pentadienoate + H2O <=> 4-Hydroxy-2-oxopentanoate (R02601, EC 4.2.1.80). Catalysed by 2-keto-4-pentenoate hydratase: CPter91_0829.
  2-Hydroxy-5-methyl-cis,cis-muconate <=> 2-Oxo-5-methyl-cis-muconate (R05389, EC 5.3.2.6). Catalysed by 4-oxalocrotonate tautomerase: dmpI (CPter91_4270), CPter91_5135.

The pathway described above: Xylene degradation - Collimonas pratensis
KEGG pathway cpra00622
Class: Metabolism > Xenobiotics biodegradation and metabolism
